Protein lipoylation via endogenous pathway in Mesorhizobium amorphae CCNWGS0123

Class: Protein modification. Proteins placed by automatic annotation (unreviewed entries).

Sub-pathway: protein N(6)-(lipoyl)lysine from octanoyl-[acyl-carrier-protein]
Step 1 of 2: lipoyl(octanoyl) transferase (EC 2.3.1.181). Genes: lipB (MEA186_18240, G6YCJ7)
  octanoyl-[ACP] + L-lysyl-[protein] = N(6)-octanoyl-L-lysyl-[protein] + holo-[ACP] + H(+) [RHEA:17665]
Step 2 of 2: lipoyl synthase (EC 2.8.1.8). Genes: lipA (MEA186_13332, G6Y9P4)
  [[Fe-S] cluster scaffold protein carrying a second [4Fe-4S](2+) cluster] + N(6)-octanoyl-L-lysyl-[protein] + 2 oxidized [2Fe-2S]-[ferredoxin] + 2 S-adenosyl-L-methionine + 4 H(+) = [[Fe-S] cluster scaffold protein] + N(6)-[(R)-dihydrolipoyl]-L-lysyl-[protein] + 4 Fe(3+) + 2 hydrogen sulfide + 2 5'-deoxyadenosine + 2 L-methionine + 2 reduced [2Fe-2S]-[ferredoxin] [RHEA:16585]
